1977869.3 (emmamglass/ProbioticsAndWomensHealth): beta-Alanine metabolism
Organism: Vagococcus vulneris
5 reactions and 7 genes.
The model file names no subsystems; reactions are grouped by the subsystem or pathway that their identifiers have in BiGG, VMH, KEGG or MetaCyc, so a group may be only a fragment of its pathway.
Identifiers like splb:SFPGR_25870 are KEGG genes, often of other species, which seem to stand in for this genome's matching genes.

1. L-Aspartate 1-Carboxy-Lyase (Beta-Alanine-Forming) (rxn00346_c), EC 4.1.1.11, 4.1.1.15
   L-Aspartate + H+ -> beta-Alanine + CO2  (cytosol)
   Genes: splb:SFPGR_25870 or vpi:BW732_03935

2. 3-aminopropanal:NAD+ oxidoreductase (rxn31895_c), EC 1.2.1.-, 1.2.1.19, 1.2.1.3
   3-Aminopropanal + H2O + NAD <-> NADH + 2 H+ + beta-Alanine  (cytosol)
   Genes: vpi:BW732_09025 or vpi:BW732_11065

3. 3-Hydroxypropionyl-CoA hydro-lyase (rxn32064_c), EC 4.2.1.116, 4.2.1.17
   3-Hydroxypropanoyl-CoA <-> Acrylyl-CoA + H2O  (cytosol)
   Genes: dex:HWD60_13890

4. 3-Oxopropanoate:NAD+ oxidoreductase (decarboxylating, (rxn23817_c), EC 1.2.1.18, 1.2.1.27
   NAD + CoA + 3-Oxopropanoate <-> NADH + CO2 + Acetyl-CoA  (cytosol)
   Genes: vpi:BW732_08500 or vte:BHY08_01310

5. 3-Oxopropanoate:NADP+ oxidoreductase (decarboxylating, (rxn37807_c), EC 1.2.1.18
   NADP + CoA + 3-Oxopropanoate <-> NADPH + CO2 + Acetyl-CoA  (cytosol)
   Genes: vpi:BW732_08500 or vte:BHY08_01310

Genes: splb:SFPGR_25870, vpi:BW732_03935, vpi:BW732_09025, vpi:BW732_11065, dex:HWD60_13890, vpi:BW732_08500, vte:BHY08_01310